Organism: Agromyces ramosus. Proteins placed by automatic annotation (unreviewed entries).

Sub-pathway: L-valine from pyruvate
Step 1 of 4: acetolactate synthase (EC 2.2.1.6). Genes: EV187_1664 (A0A4Q7MCL1), EV187_1663 (A0A4Q7MD40)
  2 pyruvate + H(+) = (2S)-2-acetolactate + CO2 [RHEA:25249]
Step 2 of 4: ketol-acid reductoisomerase (NADP(+)) (EC 1.1.1.86); ketol-acid reductoisomerase [NAD(P)(+)] (EC 1.1.1.383). Genes: ilvC (EV187_1665, A0A4Q7MCZ6)
  (2R)-2,3-dihydroxy-3-methylbutanoate + NADP(+) = (2S)-2-acetolactate + NADPH + H(+) [RHEA:22068]
  (2R,3R)-2,3-dihydroxy-3-methylpentanoate + NADP(+) = (S)-2-ethyl-2-hydroxy-3-oxobutanoate + NADPH + H(+) [RHEA:13493]
Step 3 of 4: dihydroxy-acid dehydratase (EC 4.2.1.9). Genes: ilvD (EV187_1662, A0A4Q7MEW5)
  (2R,3R)-2,3-dihydroxy-3-methylpentanoate = (S)-3-methyl-2-oxopentanoate + H2O [RHEA:27694]
  (2R)-2,3-dihydroxy-3-methylbutanoate = 3-methyl-2-oxobutanoate + H2O [RHEA:24809]
Step 4 of 4: branched-chain-amino-acid transaminase (EC 2.6.1.42). Genes: EV187_1677 (A0A4Q7MFT0)
  L-leucine + 2-oxoglutarate = 4-methyl-2-oxopentanoate + L-glutamate [RHEA:18321]
  L-valine + 2-oxoglutarate = 3-methyl-2-oxobutanoate + L-glutamate [RHEA:24813]
  L-isoleucine + 2-oxoglutarate = (S)-3-methyl-2-oxopentanoate + L-glutamate [RHEA:24801]

Pathway: L-valine biosynthesis (amino-acid biosynthesis) in Agromyces ramosus.
